# Biosynthesis of various plant secondary metabolites - Salimicrobium jeotgali
KEGG pathway sje00999
Organism: Salimicrobium jeotgali (Prokaryotes > Bacteria > Bacilli > Salimicrobium)
Genes are placed on KEGG's reference pathway by orthology. The organism may not use every step.
Class: Metabolism > Biosynthesis of other secondary metabolites

[Reactions]
* L-Methionine => S-Adenosyl-L-methionine. Orthophosphate + Diphosphate + S-Adenosyl-L-methionine <=> ATP + L-Methionine + H2O (R00177, EC 2.5.1.6). Catalysed by S-adenosylmethionine synthetase: AAV35_004100.
* 3-Dehydroshikimate => 3,5-Dehydroshikimate. 3-Dehydroshikimate + NADP+ <=> 3,5-Dehydroshikimate + NADPH + H+ (R12885, EC 1.1.1.25). Catalysed by shikimate dehydrogenase: AAV35_005300.
